Organism: Lachnoanaerobaculum orale. Proteins placed by automatic annotation (unreviewed entries).

Member: tRNA (guanine(46)-N(7))-methyltransferase (EC 2.1.1.33). Genes: trmB (EHW90_10660, A0A3P3Q1K8)
  guanosine(46) in tRNA + S-adenosyl-L-methionine = N(7)-methylguanosine(46) in tRNA + S-adenosyl-L-homocysteine [RHEA:42708]

Pathway: N(7)-methylguanine-tRNA biosynthesis (trna modification) in Lachnoanaerobaculum orale.
